Organism: Humulus lupulus
Source: PlantRegMap (part 4 of 4)
Method: promoter scan with the factor's binding motif, no further support

Genes with the motif in their promoter, continued:
HL.SW.v1.0.G001132, HL.SW.v1.0.G040486, HL.SW.v1.0.G007875, HL.SW.v1.0.G017459, HL.SW.v1.0.G004857, HL.SW.v1.0.G014629, HL.SW.v1.0.G007054, HL.SW.v1.0.G004811, HL.SW.v1.0.G011807, HL.SW.v1.0.G037952, HL.SW.v1.0.G035490, HL.SW.v1.0.G022872, HL.SW.v1.0.G011777, HL.SW.v1.0.G032891, HL.SW.v1.0.G000259, HL.SW.v1.0.G046475, HL.SW.v1.0.G038033, HL.SW.v1.0.G001273, HL.SW.v1.0.G028387, HL.SW.v1.0.G014354, HL.SW.v1.0.G001606, HL.SW.v1.0.G022142, HL.SW.v1.0.G001310, HL.SW.v1.0.G007698, HL.SW.v1.0.G017994,
HL.SW.v1.0.G000155, HL.SW.v1.0.G014248, HL.SW.v1.0.G036576, HL.SW.v1.0.G022211, HL.SW.v1.0.G005473, HL.SW.v1.0.G034449, HL.SW.v1.0.G016068, HL.SW.v1.0.G024689, HL.SW.v1.0.G033820, HL.SW.v1.0.G007231, HL.SW.v1.0.G021419, HL.SW.v1.0.G015381, HL.SW.v1.0.G024260, HL.SW.v1.0.G009961, HL.SW.v1.0.G032164, HL.SW.v1.0.G038167, HL.SW.v1.0.G029074, HL.SW.v1.0.G020145, HL.SW.v1.0.G005152, HL.SW.v1.0.G006997, HL.SW.v1.0.G032127, HL.SW.v1.0.G028191, HL.SW.v1.0.G030667, HL.SW.v1.0.G037997, HL.SW.v1.0.G001113,
HL.SW.v1.0.G029895, HL.SW.v1.0.G019876, HL.SW.v1.0.G009901, HL.SW.v1.0.G015042, HL.SW.v1.0.G038896, HL.SW.v1.0.G028441, HL.SW.v1.0.G017611, HL.SW.v1.0.G014767, HL.SW.v1.0.G000986, HL.SW.v1.0.G042501, HL.SW.v1.0.G020624, HL.SW.v1.0.G042912, HL.SW.v1.0.G020429, HL.SW.v1.0.G031905, HL.SW.v1.0.G031573, HL.SW.v1.0.G002242, HL.SW.v1.0.G000391, HL.SW.v1.0.G014428, HL.SW.v1.0.G027388, HL.SW.v1.0.G046029, HL.SW.v1.0.G016184, HL.SW.v1.0.G034605, HL.SW.v1.0.G038117, HL.SW.v1.0.G032672, HL.SW.v1.0.G016413,
HL.SW.v1.0.G011176, HL.SW.v1.0.G014108, HL.SW.v1.0.G004554, HL.SW.v1.0.G009485, HL.SW.v1.0.G010205, HL.SW.v1.0.G026311, HL.SW.v1.0.G004457, HL.SW.v1.0.G017708, HL.SW.v1.0.G040281, HL.SW.v1.0.G019107, HL.SW.v1.0.G044962, HL.SW.v1.0.G032571, HL.SW.v1.0.G021908, HL.SW.v1.0.G044823, HL.SW.v1.0.G024061, HL.SW.v1.0.G030919, HL.SW.v1.0.G035826, HL.SW.v1.0.G008689, HL.SW.v1.0.G006069, HL.SW.v1.0.G012119, HL.SW.v1.0.G011666, HL.SW.v1.0.G002194, HL.SW.v1.0.G025766, HL.SW.v1.0.G027850, HL.SW.v1.0.G018140,
HL.SW.v1.0.G004764, HL.SW.v1.0.G005706, HL.SW.v1.0.G007033, HL.SW.v1.0.G010190, HL.SW.v1.0.G031065, HL.SW.v1.0.G034522, HL.SW.v1.0.G034923, HL.SW.v1.0.G014977, HL.SW.v1.0.G026870, HL.SW.v1.0.G043178, HL.SW.v1.0.G041781, HL.SW.v1.0.G024519, HL.SW.v1.0.G019208, HL.SW.v1.0.G001295, HL.SW.v1.0.G020668, HL.SW.v1.0.G023661, HL.SW.v1.0.G021657, HL.SW.v1.0.G019005, HL.SW.v1.0.G012771, HL.SW.v1.0.G019388, HL.SW.v1.0.G038731, HL.SW.v1.0.G025573, HL.SW.v1.0.G031816, HL.SW.v1.0.G032562, HL.SW.v1.0.G044212,
HL.SW.v1.0.G003502, HL.SW.v1.0.G011207, HL.SW.v1.0.G014985, HL.SW.v1.0.G004124, HL.SW.v1.0.G041812, HL.SW.v1.0.G013346, HL.SW.v1.0.G017667, HL.SW.v1.0.G012368, HL.SW.v1.0.G035307, HL.SW.v1.0.G008648, HL.SW.v1.0.G012766, HL.SW.v1.0.G033694, HL.SW.v1.0.G008546, HL.SW.v1.0.G045008, HL.SW.v1.0.G015911, HL.SW.v1.0.G006431, HL.SW.v1.0.G027350, HL.SW.v1.0.G038447, HL.SW.v1.0.G024379, HL.SW.v1.0.G020096, HL.SW.v1.0.G027424, HL.SW.v1.0.G010178, HL.SW.v1.0.G035492, HL.SW.v1.0.G044621, HL.SW.v1.0.G032037,
HL.SW.v1.0.G032536, HL.SW.v1.0.G033566, HL.SW.v1.0.G015731, HL.SW.v1.0.G019551, HL.SW.v1.0.G028816, HL.SW.v1.0.G013236, HL.SW.v1.0.G007539, HL.SW.v1.0.G020136, HL.SW.v1.0.G041497, HL.SW.v1.0.G015092, HL.SW.v1.0.G033986, HL.SW.v1.0.G044339, HL.SW.v1.0.G010225, HL.SW.v1.0.G026699, HL.SW.v1.0.G014724, HL.SW.v1.0.G000006, HL.SW.v1.0.G010648, HL.SW.v1.0.G040536, HL.SW.v1.0.G031560, HL.SW.v1.0.G023511, HL.SW.v1.0.G007705, HL.SW.v1.0.G039230, HL.SW.v1.0.G018886, HL.SW.v1.0.G044720, HL.SW.v1.0.G013431,
HL.SW.v1.0.G009915, HL.SW.v1.0.G016536, HL.SW.v1.0.G037856, HL.SW.v1.0.G015839, HL.SW.v1.0.G020104, HL.SW.v1.0.G005176, HL.SW.v1.0.G033087, HL.SW.v1.0.G012585, HL.SW.v1.0.G015147, HL.SW.v1.0.G025494, HL.SW.v1.0.G006029, HL.SW.v1.0.G042003, HL.SW.v1.0.G034064, HL.SW.v1.0.G046427, HL.SW.v1.0.G044894, HL.SW.v1.0.G042807, HL.SW.v1.0.G021734, HL.SW.v1.0.G031025, HL.SW.v1.0.G046239, HL.SW.v1.0.G029442, HL.SW.v1.0.G043272, HL.SW.v1.0.G009720, HL.SW.v1.0.G041629, HL.SW.v1.0.G031713, HL.SW.v1.0.G020950,
HL.SW.v1.0.G033648, HL.SW.v1.0.G037332, HL.SW.v1.0.G039241, HL.SW.v1.0.G016327, HL.SW.v1.0.G041389, HL.SW.v1.0.G019141, HL.SW.v1.0.G010179, HL.SW.v1.0.G013642, HL.SW.v1.0.G038803, HL.SW.v1.0.G017112, HL.SW.v1.0.G031852, HL.SW.v1.0.G045520, HL.SW.v1.0.G008949, HL.SW.v1.0.G022388, HL.SW.v1.0.G014605, HL.SW.v1.0.G028376, HL.SW.v1.0.G006438, HL.SW.v1.0.G026314, HL.SW.v1.0.G019761, HL.SW.v1.0.G032974, HL.SW.v1.0.G025296, HL.SW.v1.0.G041683, HL.SW.v1.0.G001766, HL.SW.v1.0.G038318, HL.SW.v1.0.G039818,
HL.SW.v1.0.G035951, HL.SW.v1.0.G010866, HL.SW.v1.0.G023884, HL.SW.v1.0.G035050, HL.SW.v1.0.G001322, HL.SW.v1.0.G010534, HL.SW.v1.0.G022126, HL.SW.v1.0.G005824, HL.SW.v1.0.G023923, HL.SW.v1.0.G003270, HL.SW.v1.0.G018547, HL.SW.v1.0.G034151, HL.SW.v1.0.G005738, HL.SW.v1.0.G046176, HL.SW.v1.0.G002350, HL.SW.v1.0.G033917, HL.SW.v1.0.G030449, HL.SW.v1.0.G003383, HL.SW.v1.0.G044283, HL.SW.v1.0.G024400, HL.SW.v1.0.G043696, HL.SW.v1.0.G024630, HL.SW.v1.0.G035749, HL.SW.v1.0.G008967, HL.SW.v1.0.G001971,
HL.SW.v1.0.G008396, HL.SW.v1.0.G028331, HL.SW.v1.0.G006604, HL.SW.v1.0.G018574, HL.SW.v1.0.G009124, HL.SW.v1.0.G038208, HL.SW.v1.0.G014579, HL.SW.v1.0.G015843, HL.SW.v1.0.G031145, HL.SW.v1.0.G023772, HL.SW.v1.0.G024513, HL.SW.v1.0.G033351, HL.SW.v1.0.G027579, HL.SW.v1.0.G037204, HL.SW.v1.0.G018630, HL.SW.v1.0.G030932, HL.SW.v1.0.G044985, HL.SW.v1.0.G011290, HL.SW.v1.0.G035452, HL.SW.v1.0.G040625, HL.SW.v1.0.G028592, HL.SW.v1.0.G045733, HL.SW.v1.0.G003718, HL.SW.v1.0.G033528, HL.SW.v1.0.G002945,
HL.SW.v1.0.G005022, HL.SW.v1.0.G002895, HL.SW.v1.0.G016241, HL.SW.v1.0.G003396, HL.SW.v1.0.G032513, HL.SW.v1.0.G024797, HL.SW.v1.0.G002852, HL.SW.v1.0.G008484, HL.SW.v1.0.G032856, HL.SW.v1.0.G014690, HL.SW.v1.0.G030764, HL.SW.v1.0.G009812, HL.SW.v1.0.G013081, HL.SW.v1.0.G026596, HL.SW.v1.0.G023259, HL.SW.v1.0.G025807, HL.SW.v1.0.G028733, HL.SW.v1.0.G037175, HL.SW.v1.0.G024995, HL.SW.v1.0.G028384, HL.SW.v1.0.G008499, HL.SW.v1.0.G002387, HL.SW.v1.0.G017426, HL.SW.v1.0.G028709, HL.SW.v1.0.G033082,
HL.SW.v1.0.G027438, HL.SW.v1.0.G016256, HL.SW.v1.0.G016980, HL.SW.v1.0.G039962, HL.SW.v1.0.G028354, HL.SW.v1.0.G034819, HL.SW.v1.0.G043188, HL.SW.v1.0.G042462, HL.SW.v1.0.G015020, HL.SW.v1.0.G026361, HL.SW.v1.0.G023130, HL.SW.v1.0.G036098, HL.SW.v1.0.G030617, HL.SW.v1.0.G004873, HL.SW.v1.0.G042406, HL.SW.v1.0.G026732, HL.SW.v1.0.G008004, HL.SW.v1.0.G024182, HL.SW.v1.0.G001573, HL.SW.v1.0.G018035, HL.SW.v1.0.G001600, HL.SW.v1.0.G022131, HL.SW.v1.0.G014694, HL.SW.v1.0.G022552, HL.SW.v1.0.G026506,
HL.SW.v1.0.G045338, HL.SW.v1.0.G022601, HL.SW.v1.0.G038283, HL.SW.v1.0.G043307, HL.SW.v1.0.G046609, HL.SW.v1.0.G043353, HL.SW.v1.0.G020625, HL.SW.v1.0.G028259, HL.SW.v1.0.G003717, HL.SW.v1.0.G034190, HL.SW.v1.0.G025983, HL.SW.v1.0.G033509, HL.SW.v1.0.G002735, HL.SW.v1.0.G042224, HL.SW.v1.0.G046202, HL.SW.v1.0.G007006, HL.SW.v1.0.G001426, HL.SW.v1.0.G022298, HL.SW.v1.0.G027240, HL.SW.v1.0.G025608, HL.SW.v1.0.G011809, HL.SW.v1.0.G030214, HL.SW.v1.0.G046498, HL.SW.v1.0.G022656, HL.SW.v1.0.G038677,
HL.SW.v1.0.G033421, HL.SW.v1.0.G033783, HL.SW.v1.0.G001520, HL.SW.v1.0.G028976, HL.SW.v1.0.G029203, HL.SW.v1.0.G005789, HL.SW.v1.0.G014478, HL.SW.v1.0.G022249, HL.SW.v1.0.G034612, HL.SW.v1.0.G018414, HL.SW.v1.0.G014864, HL.SW.v1.0.G030524, HL.SW.v1.0.G026740, HL.SW.v1.0.G036256, HL.SW.v1.0.G006016, HL.SW.v1.0.G043695, HL.SW.v1.0.G043375, HL.SW.v1.0.G014008, HL.SW.v1.0.G034944, HL.SW.v1.0.G012470, HL.SW.v1.0.G002105, HL.SW.v1.0.G036580, HL.SW.v1.0.G007451, HL.SW.v1.0.G041600, HL.SW.v1.0.G038577,
HL.SW.v1.0.G039872, HL.SW.v1.0.G004228, HL.SW.v1.0.G003405, HL.SW.v1.0.G016679, HL.SW.v1.0.G031656, HL.SW.v1.0.G026412, HL.SW.v1.0.G002607, HL.SW.v1.0.G037639, HL.SW.v1.0.G023394, HL.SW.v1.0.G027884, HL.SW.v1.0.G021434, HL.SW.v1.0.G000575, HL.SW.v1.0.G009844, HL.SW.v1.0.G016333, HL.SW.v1.0.G020468, HL.SW.v1.0.G019073, HL.SW.v1.0.G016418, HL.SW.v1.0.G007583, HL.SW.v1.0.G014684, HL.SW.v1.0.G016779, HL.SW.v1.0.G025231, HL.SW.v1.0.G015311, HL.SW.v1.0.G009484, HL.SW.v1.0.G015504, HL.SW.v1.0.G025859,
HL.SW.v1.0.G009904, HL.SW.v1.0.G013186, HL.SW.v1.0.G009711, HL.SW.v1.0.G042304, HL.SW.v1.0.G009401, HL.SW.v1.0.G001556, HL.SW.v1.0.G012541, HL.SW.v1.0.G034112, HL.SW.v1.0.G024474, HL.SW.v1.0.G046442, HL.SW.v1.0.G007737, HL.SW.v1.0.G012217, HL.SW.v1.0.G018594, HL.SW.v1.0.G031403, HL.SW.v1.0.G011381, HL.SW.v1.0.G011996, HL.SW.v1.0.G042810, HL.SW.v1.0.G022479, HL.SW.v1.0.G020245, HL.SW.v1.0.G004027, HL.SW.v1.0.G041020, HL.SW.v1.0.G011636, HL.SW.v1.0.G006885, HL.SW.v1.0.G039929, HL.SW.v1.0.G032174,
HL.SW.v1.0.G034626, HL.SW.v1.0.G007198, HL.SW.v1.0.G012374, HL.SW.v1.0.G026849, HL.SW.v1.0.G000499, HL.SW.v1.0.G035996, HL.SW.v1.0.G036579, HL.SW.v1.0.G045621, HL.SW.v1.0.G024569, HL.SW.v1.0.G046357, HL.SW.v1.0.G009647, HL.SW.v1.0.G006126, HL.SW.v1.0.G000207, HL.SW.v1.0.G008033, HL.SW.v1.0.G024422, HL.SW.v1.0.G039514, HL.SW.v1.0.G011868, HL.SW.v1.0.G021918, HL.SW.v1.0.G017282, HL.SW.v1.0.G001246, HL.SW.v1.0.G043766, HL.SW.v1.0.G018404, HL.SW.v1.0.G035345, HL.SW.v1.0.G027094, HL.SW.v1.0.G028576,
HL.SW.v1.0.G005804, HL.SW.v1.0.G017508, HL.SW.v1.0.G032236, HL.SW.v1.0.G026289, HL.SW.v1.0.G007196, HL.SW.v1.0.G036027, HL.SW.v1.0.G034817, HL.SW.v1.0.G001974, HL.SW.v1.0.G032716, HL.SW.v1.0.G038848, HL.SW.v1.0.G013146, HL.SW.v1.0.G011227, HL.SW.v1.0.G001110, HL.SW.v1.0.G035364, HL.SW.v1.0.G039959, HL.SW.v1.0.G023982, HL.SW.v1.0.G035778, HL.SW.v1.0.G010035, HL.SW.v1.0.G027098, HL.SW.v1.0.G032959, HL.SW.v1.0.G013275, HL.SW.v1.0.G034387, HL.SW.v1.0.G032179, HL.SW.v1.0.G006993, HL.SW.v1.0.G030235,
HL.SW.v1.0.G032871, HL.SW.v1.0.G033495, HL.SW.v1.0.G011035, HL.SW.v1.0.G024703, HL.SW.v1.0.G017500, HL.SW.v1.0.G024904, HL.SW.v1.0.G013114, HL.SW.v1.0.G043589, HL.SW.v1.0.G004252, HL.SW.v1.0.G024871, HL.SW.v1.0.G015847, HL.SW.v1.0.G024546, HL.SW.v1.0.G039425, HL.SW.v1.0.G030041, HL.SW.v1.0.G044356, HL.SW.v1.0.G004701, HL.SW.v1.0.G038404, HL.SW.v1.0.G003920, HL.SW.v1.0.G007037, HL.SW.v1.0.G024589, HL.SW.v1.0.G038718, HL.SW.v1.0.G024727, HL.SW.v1.0.G001060, HL.SW.v1.0.G029734, HL.SW.v1.0.G025928,
HL.SW.v1.0.G017424, HL.SW.v1.0.G030551, HL.SW.v1.0.G041559, HL.SW.v1.0.G014624, HL.SW.v1.0.G023727, HL.SW.v1.0.G019664, HL.SW.v1.0.G017531, HL.SW.v1.0.G041378, HL.SW.v1.0.G033242, HL.SW.v1.0.G010430, HL.SW.v1.0.G041541, HL.SW.v1.0.G034216, HL.SW.v1.0.G012298, HL.SW.v1.0.G023224, HL.SW.v1.0.G039670, HL.SW.v1.0.G002328, HL.SW.v1.0.G004946, HL.SW.v1.0.G027777, HL.SW.v1.0.G034261, HL.SW.v1.0.G032884, HL.SW.v1.0.G025023, HL.SW.v1.0.G024135, HL.SW.v1.0.G014634, HL.SW.v1.0.G007702, HL.SW.v1.0.G026078,
HL.SW.v1.0.G038401, HL.SW.v1.0.G042827, HL.SW.v1.0.G040633, HL.SW.v1.0.G000592, HL.SW.v1.0.G013076, HL.SW.v1.0.G042185, HL.SW.v1.0.G008556, HL.SW.v1.0.G026981, HL.SW.v1.0.G029714, HL.SW.v1.0.G035547, HL.SW.v1.0.G044993, HL.SW.v1.0.G024253, HL.SW.v1.0.G018324, HL.SW.v1.0.G045098, HL.SW.v1.0.G037186, HL.SW.v1.0.G016527, HL.SW.v1.0.G035963, HL.SW.v1.0.G012084, HL.SW.v1.0.G011710, HL.SW.v1.0.G032879, HL.SW.v1.0.G033843, HL.SW.v1.0.G021206, HL.SW.v1.0.G007775, HL.SW.v1.0.G033358, HL.SW.v1.0.G041642,
HL.SW.v1.0.G040722, HL.SW.v1.0.G020039, HL.SW.v1.0.G032874, HL.SW.v1.0.G024269, HL.SW.v1.0.G019668, HL.SW.v1.0.G033470, HL.SW.v1.0.G006773, HL.SW.v1.0.G003678, HL.SW.v1.0.G042272, HL.SW.v1.0.G005448, HL.SW.v1.0.G028318, HL.SW.v1.0.G011064, HL.SW.v1.0.G042113, HL.SW.v1.0.G005430, HL.SW.v1.0.G027515, HL.SW.v1.0.G039889, HL.SW.v1.0.G041845, HL.SW.v1.0.G015525, HL.SW.v1.0.G021787, HL.SW.v1.0.G007945, HL.SW.v1.0.G008444, HL.SW.v1.0.G021355, HL.SW.v1.0.G016155, HL.SW.v1.0.G045941, HL.SW.v1.0.G044342,
HL.SW.v1.0.G008619, HL.SW.v1.0.G023909, HL.SW.v1.0.G033844, HL.SW.v1.0.G016379, HL.SW.v1.0.G021256, HL.SW.v1.0.G031283, HL.SW.v1.0.G031896, HL.SW.v1.0.G008823, HL.SW.v1.0.G003106, HL.SW.v1.0.G009824, HL.SW.v1.0.G019718, HL.SW.v1.0.G039556, HL.SW.v1.0.G018860, HL.SW.v1.0.G022891, HL.SW.v1.0.G035710, HL.SW.v1.0.G004156, HL.SW.v1.0.G010497, HL.SW.v1.0.G002156, HL.SW.v1.0.G036363, HL.SW.v1.0.G041403, HL.SW.v1.0.G042161, HL.SW.v1.0.G011118, HL.SW.v1.0.G006168, HL.SW.v1.0.G031963, HL.SW.v1.0.G022321,
HL.SW.v1.0.G001900, HL.SW.v1.0.G020060, HL.SW.v1.0.G042626, HL.SW.v1.0.G011012, HL.SW.v1.0.G000782, HL.SW.v1.0.G026865, HL.SW.v1.0.G006361, HL.SW.v1.0.G024068, HL.SW.v1.0.G017932, HL.SW.v1.0.G043417, HL.SW.v1.0.G029772, HL.SW.v1.0.G028018, HL.SW.v1.0.G010439, HL.SW.v1.0.G032297, HL.SW.v1.0.G040933, HL.SW.v1.0.G010987, HL.SW.v1.0.G042411, HL.SW.v1.0.G002713, HL.SW.v1.0.G030702, HL.SW.v1.0.G014424, HL.SW.v1.0.G044772, HL.SW.v1.0.G035195, HL.SW.v1.0.G023849, HL.SW.v1.0.G045748, HL.SW.v1.0.G024754,
HL.SW.v1.0.G026828, HL.SW.v1.0.G030576, HL.SW.v1.0.G004481, HL.SW.v1.0.G043019, HL.SW.v1.0.G001720, HL.SW.v1.0.G041132, HL.SW.v1.0.G021388, HL.SW.v1.0.G029298, HL.SW.v1.0.G031313, HL.SW.v1.0.G014997, HL.SW.v1.0.G000988, HL.SW.v1.0.G039180, HL.SW.v1.0.G008072, HL.SW.v1.0.G042737, HL.SW.v1.0.G039983, HL.SW.v1.0.G010564, HL.SW.v1.0.G034271, HL.SW.v1.0.G014664, HL.SW.v1.0.G021923, HL.SW.v1.0.G011785, HL.SW.v1.0.G029588, HL.SW.v1.0.G008872, HL.SW.v1.0.G042499, HL.SW.v1.0.G036658, HL.SW.v1.0.G008848,
HL.SW.v1.0.G024062, HL.SW.v1.0.G025473, HL.SW.v1.0.G006287, HL.SW.v1.0.G019528, HL.SW.v1.0.G016500, HL.SW.v1.0.G023336, HL.SW.v1.0.G041827, HL.SW.v1.0.G014712, HL.SW.v1.0.G028611, HL.SW.v1.0.G045257, HL.SW.v1.0.G026568, HL.SW.v1.0.G030752, HL.SW.v1.0.G025761, HL.SW.v1.0.G027398, HL.SW.v1.0.G021209, HL.SW.v1.0.G016377, HL.SW.v1.0.G039777, HL.SW.v1.0.G011174, HL.SW.v1.0.G020231, HL.SW.v1.0.G038796, HL.SW.v1.0.G036407, HL.SW.v1.0.G046464, HL.SW.v1.0.G011888, HL.SW.v1.0.G009181, HL.SW.v1.0.G045762,
HL.SW.v1.0.G045999, HL.SW.v1.0.G007765, HL.SW.v1.0.G022995, HL.SW.v1.0.G040155, HL.SW.v1.0.G031222, HL.SW.v1.0.G046650, HL.SW.v1.0.G044341, HL.SW.v1.0.G046649, HL.SW.v1.0.G045771, HL.SW.v1.0.G032911, HL.SW.v1.0.G013095, HL.SW.v1.0.G004583, HL.SW.v1.0.G002289, HL.SW.v1.0.G013466, HL.SW.v1.0.G029742, HL.SW.v1.0.G040788, HL.SW.v1.0.G031605, HL.SW.v1.0.G044290, HL.SW.v1.0.G009663, HL.SW.v1.0.G029472, HL.SW.v1.0.G033157, HL.SW.v1.0.G035138, HL.SW.v1.0.G014303, HL.SW.v1.0.G036707, HL.SW.v1.0.G046499,
HL.SW.v1.0.G017565, HL.SW.v1.0.G008526, HL.SW.v1.0.G021523, HL.SW.v1.0.G002548, HL.SW.v1.0.G005451, HL.SW.v1.0.G043408, HL.SW.v1.0.G005683, HL.SW.v1.0.G001870, HL.SW.v1.0.G030175, HL.SW.v1.0.G019424, HL.SW.v1.0.G015287, HL.SW.v1.0.G035715, HL.SW.v1.0.G017124, HL.SW.v1.0.G036814, HL.SW.v1.0.G000124, HL.SW.v1.0.G023340, HL.SW.v1.0.G021546, HL.SW.v1.0.G019599, HL.SW.v1.0.G026221, HL.SW.v1.0.G023352, HL.SW.v1.0.G029970, HL.SW.v1.0.G033945, HL.SW.v1.0.G024160, HL.SW.v1.0.G011077, HL.SW.v1.0.G033463,
HL.SW.v1.0.G003089, HL.SW.v1.0.G002630, HL.SW.v1.0.G004852, HL.SW.v1.0.G021658, HL.SW.v1.0.G044490, HL.SW.v1.0.G044097, HL.SW.v1.0.G033451, HL.SW.v1.0.G002988, HL.SW.v1.0.G006160, HL.SW.v1.0.G031511, HL.SW.v1.0.G003380, HL.SW.v1.0.G008147, HL.SW.v1.0.G016772, HL.SW.v1.0.G010022, HL.SW.v1.0.G003679, HL.SW.v1.0.G021158, HL.SW.v1.0.G034809, HL.SW.v1.0.G046286, HL.SW.v1.0.G043575, HL.SW.v1.0.G013164, HL.SW.v1.0.G039099, HL.SW.v1.0.G021479, HL.SW.v1.0.G008324, HL.SW.v1.0.G000842, HL.SW.v1.0.G031731,
HL.SW.v1.0.G036882, HL.SW.v1.0.G029026, HL.SW.v1.0.G020663, HL.SW.v1.0.G040021, HL.SW.v1.0.G007542, HL.SW.v1.0.G002527, HL.SW.v1.0.G030989, HL.SW.v1.0.G036297, HL.SW.v1.0.G044551, HL.SW.v1.0.G020467, HL.SW.v1.0.G007417, HL.SW.v1.0.G028648, HL.SW.v1.0.G023213, HL.SW.v1.0.G006810, HL.SW.v1.0.G034247, HL.SW.v1.0.G011457, HL.SW.v1.0.G015222, HL.SW.v1.0.G009224, HL.SW.v1.0.G000519, HL.SW.v1.0.G023676, HL.SW.v1.0.G038976, HL.SW.v1.0.G035626, HL.SW.v1.0.G044994, HL.SW.v1.0.G010593, HL.SW.v1.0.G017428,
HL.SW.v1.0.G044170, HL.SW.v1.0.G019638, HL.SW.v1.0.G025317, HL.SW.v1.0.G035052, HL.SW.v1.0.G046089, HL.SW.v1.0.G001624, HL.SW.v1.0.G000205, HL.SW.v1.0.G039310, HL.SW.v1.0.G021095, HL.SW.v1.0.G043861, HL.SW.v1.0.G045873, HL.SW.v1.0.G031634, HL.SW.v1.0.G042573, HL.SW.v1.0.G033418, HL.SW.v1.0.G039469, HL.SW.v1.0.G046359, HL.SW.v1.0.G041736, HL.SW.v1.0.G011299, HL.SW.v1.0.G002966, HL.SW.v1.0.G015614, HL.SW.v1.0.G000569, HL.SW.v1.0.G038545, HL.SW.v1.0.G005395, HL.SW.v1.0.G018327, HL.SW.v1.0.G021159,
HL.SW.v1.0.G031994, HL.SW.v1.0.G046646, HL.SW.v1.0.G044589, HL.SW.v1.0.G011977, HL.SW.v1.0.G017800, HL.SW.v1.0.G022468, HL.SW.v1.0.G042755, HL.SW.v1.0.G025188, HL.SW.v1.0.G018061, HL.SW.v1.0.G028948, HL.SW.v1.0.G045172, HL.SW.v1.0.G008900, HL.SW.v1.0.G019050, HL.SW.v1.0.G015741, HL.SW.v1.0.G000803, HL.SW.v1.0.G018082, HL.SW.v1.0.G044383, HL.SW.v1.0.G010056, HL.SW.v1.0.G020733, HL.SW.v1.0.G029753, HL.SW.v1.0.G019934, HL.SW.v1.0.G040703, HL.SW.v1.0.G026931, HL.SW.v1.0.G029914, HL.SW.v1.0.G036221,
HL.SW.v1.0.G001515, HL.SW.v1.0.G038761, HL.SW.v1.0.G024256, HL.SW.v1.0.G021034, HL.SW.v1.0.G039797, HL.SW.v1.0.G011847, HL.SW.v1.0.G004832, HL.SW.v1.0.G040636, HL.SW.v1.0.G008959, HL.SW.v1.0.G021834, HL.SW.v1.0.G017554, HL.SW.v1.0.G033976, HL.SW.v1.0.G024756, HL.SW.v1.0.G009656, HL.SW.v1.0.G013386, HL.SW.v1.0.G021492, HL.SW.v1.0.G029831, HL.SW.v1.0.G001052, HL.SW.v1.0.G026945, HL.SW.v1.0.G004672, HL.SW.v1.0.G014705, HL.SW.v1.0.G044535, HL.SW.v1.0.G043799, HL.SW.v1.0.G022856, HL.SW.v1.0.G043692,
HL.SW.v1.0.G008520, HL.SW.v1.0.G002458, HL.SW.v1.0.G038095, HL.SW.v1.0.G041302, HL.SW.v1.0.G017739, HL.SW.v1.0.G016534, HL.SW.v1.0.G032420, HL.SW.v1.0.G042806, HL.SW.v1.0.G040277, HL.SW.v1.0.G039077, HL.SW.v1.0.G004706, HL.SW.v1.0.G024957, HL.SW.v1.0.G009538, HL.SW.v1.0.G036638, HL.SW.v1.0.G015750, HL.SW.v1.0.G043068, HL.SW.v1.0.G012451, HL.SW.v1.0.G023059, HL.SW.v1.0.G037544, HL.SW.v1.0.G004973, HL.SW.v1.0.G013624, HL.SW.v1.0.G033634, HL.SW.v1.0.G034107, HL.SW.v1.0.G017653, HL.SW.v1.0.G032178,
HL.SW.v1.0.G042046, HL.SW.v1.0.G045680, HL.SW.v1.0.G045892, HL.SW.v1.0.G037680, HL.SW.v1.0.G016661, HL.SW.v1.0.G011465, HL.SW.v1.0.G022774, HL.SW.v1.0.G017640, HL.SW.v1.0.G045562, HL.SW.v1.0.G034273, HL.SW.v1.0.G006858, HL.SW.v1.0.G042079, HL.SW.v1.0.G041790, HL.SW.v1.0.G002524, HL.SW.v1.0.G040755, HL.SW.v1.0.G046164, HL.SW.v1.0.G009351, HL.SW.v1.0.G042118, HL.SW.v1.0.G046305, HL.SW.v1.0.G026665, HL.SW.v1.0.G035284, HL.SW.v1.0.G005882, HL.SW.v1.0.G038696, HL.SW.v1.0.G004466, HL.SW.v1.0.G022570,
HL.SW.v1.0.G011421, HL.SW.v1.0.G008059, HL.SW.v1.0.G017588, HL.SW.v1.0.G034947, HL.SW.v1.0.G006599, HL.SW.v1.0.G011955, HL.SW.v1.0.G027132, HL.SW.v1.0.G013297, HL.SW.v1.0.G011161, HL.SW.v1.0.G034669, HL.SW.v1.0.G030398, HL.SW.v1.0.G000841, HL.SW.v1.0.G002900, HL.SW.v1.0.G042302, HL.SW.v1.0.G042331, HL.SW.v1.0.G040182, HL.SW.v1.0.G024280, HL.SW.v1.0.G039730, HL.SW.v1.0.G027254, HL.SW.v1.0.G027003, HL.SW.v1.0.G046714, HL.SW.v1.0.G017563, HL.SW.v1.0.G030213, HL.SW.v1.0.G015678, HL.SW.v1.0.G012170,
HL.SW.v1.0.G002352, HL.SW.v1.0.G009675, HL.SW.v1.0.G038191, HL.SW.v1.0.G017222, HL.SW.v1.0.G001252, HL.SW.v1.0.G032677, HL.SW.v1.0.G016940, HL.SW.v1.0.G045647, HL.SW.v1.0.G037531, HL.SW.v1.0.G004379, HL.SW.v1.0.G025483, HL.SW.v1.0.G030371, HL.SW.v1.0.G028786, HL.SW.v1.0.G045839, HL.SW.v1.0.G006067, HL.SW.v1.0.G001028, HL.SW.v1.0.G036941, HL.SW.v1.0.G009394, HL.SW.v1.0.G041685, HL.SW.v1.0.G006336, HL.SW.v1.0.G028754, HL.SW.v1.0.G036550, HL.SW.v1.0.G005324, HL.SW.v1.0.G022839, HL.SW.v1.0.G016565,
HL.SW.v1.0.G029816, HL.SW.v1.0.G033637, HL.SW.v1.0.G045943, HL.SW.v1.0.G012257, HL.SW.v1.0.G034525, HL.SW.v1.0.G039347, HL.SW.v1.0.G033869, HL.SW.v1.0.G001970, HL.SW.v1.0.G039595, HL.SW.v1.0.G014206, HL.SW.v1.0.G028270, HL.SW.v1.0.G027630, HL.SW.v1.0.G014040, HL.SW.v1.0.G008287, HL.SW.v1.0.G012223, HL.SW.v1.0.G022777, HL.SW.v1.0.G043828, HL.SW.v1.0.G035903, HL.SW.v1.0.G014275, HL.SW.v1.0.G041260, HL.SW.v1.0.G018029, HL.SW.v1.0.G002200, HL.SW.v1.0.G006531, HL.SW.v1.0.G026519, HL.SW.v1.0.G013597,
HL.SW.v1.0.G003641, HL.SW.v1.0.G033412, HL.SW.v1.0.G028753, HL.SW.v1.0.G041999, HL.SW.v1.0.G007090, HL.SW.v1.0.G046631, HL.SW.v1.0.G039803, HL.SW.v1.0.G046667, HL.SW.v1.0.G032289, HL.SW.v1.0.G026766, HL.SW.v1.0.G039734, HL.SW.v1.0.G039597, HL.SW.v1.0.G004436, HL.SW.v1.0.G004931, HL.SW.v1.0.G017047, HL.SW.v1.0.G043712, HL.SW.v1.0.G023257, HL.SW.v1.0.G003152, HL.SW.v1.0.G008580, HL.SW.v1.0.G032484, HL.SW.v1.0.G002596, HL.SW.v1.0.G008757, HL.SW.v1.0.G005682, HL.SW.v1.0.G026845, HL.SW.v1.0.G040918,
HL.SW.v1.0.G029141, HL.SW.v1.0.G015521, HL.SW.v1.0.G035283, HL.SW.v1.0.G012555, HL.SW.v1.0.G033983, HL.SW.v1.0.G012337, HL.SW.v1.0.G027323, HL.SW.v1.0.G041931, HL.SW.v1.0.G042437, HL.SW.v1.0.G018659, HL.SW.v1.0.G027360, HL.SW.v1.0.G001516, HL.SW.v1.0.G001086, HL.SW.v1.0.G008000, HL.SW.v1.0.G004480, HL.SW.v1.0.G011858, HL.SW.v1.0.G044712, HL.SW.v1.0.G011732, HL.SW.v1.0.G041366, HL.SW.v1.0.G034232, HL.SW.v1.0.G020534, HL.SW.v1.0.G009065, HL.SW.v1.0.G001711, HL.SW.v1.0.G044128, HL.SW.v1.0.G036285,
HL.SW.v1.0.G041289, HL.SW.v1.0.G012478, HL.SW.v1.0.G036259, HL.SW.v1.0.G004605, HL.SW.v1.0.G015256, HL.SW.v1.0.G001842, HL.SW.v1.0.G038735, HL.SW.v1.0.G044155, HL.SW.v1.0.G026554, HL.SW.v1.0.G038681, HL.SW.v1.0.G046264, HL.SW.v1.0.G000460, HL.SW.v1.0.G027410, HL.SW.v1.0.G005610, HL.SW.v1.0.G009788, HL.SW.v1.0.G046690, HL.SW.v1.0.G027084, HL.SW.v1.0.G020849, HL.SW.v1.0.G015483, HL.SW.v1.0.G014235, HL.SW.v1.0.G038424, HL.SW.v1.0.G040140, HL.SW.v1.0.G042830, HL.SW.v1.0.G009012, HL.SW.v1.0.G019252,
HL.SW.v1.0.G035369, HL.SW.v1.0.G017755, HL.SW.v1.0.G032990, HL.SW.v1.0.G001331, HL.SW.v1.0.G014944, HL.SW.v1.0.G012919, HL.SW.v1.0.G033840, HL.SW.v1.0.G036761, HL.SW.v1.0.G018756, HL.SW.v1.0.G008358, HL.SW.v1.0.G004817, HL.SW.v1.0.G031869, HL.SW.v1.0.G020879, HL.SW.v1.0.G008171, HL.SW.v1.0.G014315, HL.SW.v1.0.G018544, HL.SW.v1.0.G009005, HL.SW.v1.0.G022663, HL.SW.v1.0.G007000, HL.SW.v1.0.G041075, HL.SW.v1.0.G016371, HL.SW.v1.0.G007837, HL.SW.v1.0.G046345, HL.SW.v1.0.G001263, HL.SW.v1.0.G007938,
HL.SW.v1.0.G010539, HL.SW.v1.0.G033720, HL.SW.v1.0.G036765, HL.SW.v1.0.G039117, HL.SW.v1.0.G036246, HL.SW.v1.0.G003999, HL.SW.v1.0.G016069, HL.SW.v1.0.G022064, HL.SW.v1.0.G041695, HL.SW.v1.0.G001205, HL.SW.v1.0.G033721, HL.SW.v1.0.G021950, HL.SW.v1.0.G016029, HL.SW.v1.0.G044703, HL.SW.v1.0.G046317, HL.SW.v1.0.G012474, HL.SW.v1.0.G017569, HL.SW.v1.0.G041740, HL.SW.v1.0.G004658, HL.SW.v1.0.G017209, HL.SW.v1.0.G040316, HL.SW.v1.0.G035210, HL.SW.v1.0.G034286, HL.SW.v1.0.G025050, HL.SW.v1.0.G044120,
HL.SW.v1.0.G015914, HL.SW.v1.0.G025285, HL.SW.v1.0.G021599, HL.SW.v1.0.G027027, HL.SW.v1.0.G016494, HL.SW.v1.0.G030096, HL.SW.v1.0.G019389, HL.SW.v1.0.G033300, HL.SW.v1.0.G009790, HL.SW.v1.0.G025712, HL.SW.v1.0.G000590, HL.SW.v1.0.G029111, HL.SW.v1.0.G042860, HL.SW.v1.0.G032620, HL.SW.v1.0.G041057, HL.SW.v1.0.G017237, HL.SW.v1.0.G011519, HL.SW.v1.0.G046567, HL.SW.v1.0.G042448, HL.SW.v1.0.G008717, HL.SW.v1.0.G011652, HL.SW.v1.0.G042741, HL.SW.v1.0.G044447, HL.SW.v1.0.G004179, HL.SW.v1.0.G038768,
HL.SW.v1.0.G041887, HL.SW.v1.0.G005762, HL.SW.v1.0.G039485, HL.SW.v1.0.G042318, HL.SW.v1.0.G017686, HL.SW.v1.0.G011852, HL.SW.v1.0.G018986, HL.SW.v1.0.G035386, HL.SW.v1.0.G019656, HL.SW.v1.0.G028807, HL.SW.v1.0.G003386, HL.SW.v1.0.G030747, HL.SW.v1.0.G019970, HL.SW.v1.0.G045694, HL.SW.v1.0.G032560, HL.SW.v1.0.G041531, HL.SW.v1.0.G005254, HL.SW.v1.0.G022793, HL.SW.v1.0.G008420, HL.SW.v1.0.G031285, HL.SW.v1.0.G024077, HL.SW.v1.0.G023082, HL.SW.v1.0.G036581, HL.SW.v1.0.G016835, HL.SW.v1.0.G041849,
HL.SW.v1.0.G001201, HL.SW.v1.0.G012446, HL.SW.v1.0.G030820, HL.SW.v1.0.G031983, HL.SW.v1.0.G035435, HL.SW.v1.0.G032668, HL.SW.v1.0.G012753, HL.SW.v1.0.G033726, HL.SW.v1.0.G011106, HL.SW.v1.0.G038828, HL.SW.v1.0.G003893, HL.SW.v1.0.G036657, HL.SW.v1.0.G021525, HL.SW.v1.0.G032670, HL.SW.v1.0.G031827, HL.SW.v1.0.G023255, HL.SW.v1.0.G033039, HL.SW.v1.0.G032371, HL.SW.v1.0.G030728, HL.SW.v1.0.G041269, HL.SW.v1.0.G005365, HL.SW.v1.0.G022586, HL.SW.v1.0.G033698, HL.SW.v1.0.G036952, HL.SW.v1.0.G023204,
HL.SW.v1.0.G044473, HL.SW.v1.0.G039228, HL.SW.v1.0.G003696, HL.SW.v1.0.G034690, HL.SW.v1.0.G005982, HL.SW.v1.0.G031374, HL.SW.v1.0.G028032, HL.SW.v1.0.G037683, HL.SW.v1.0.G036860, HL.SW.v1.0.G022439, HL.SW.v1.0.G003511, HL.SW.v1.0.G005674, HL.SW.v1.0.G000473, HL.SW.v1.0.G005302, HL.SW.v1.0.G023171, HL.SW.v1.0.G006401, HL.SW.v1.0.G038182, HL.SW.v1.0.G008267, HL.SW.v1.0.G045075, HL.SW.v1.0.G031548, HL.SW.v1.0.G042396, HL.SW.v1.0.G034082, HL.SW.v1.0.G020019, HL.SW.v1.0.G042802, HL.SW.v1.0.G000255,
HL.SW.v1.0.G020404, HL.SW.v1.0.G014789, HL.SW.v1.0.G041306, HL.SW.v1.0.G045844, HL.SW.v1.0.G043938, HL.SW.v1.0.G009168, HL.SW.v1.0.G042631, HL.SW.v1.0.G018734, HL.SW.v1.0.G019023, HL.SW.v1.0.G002427, HL.SW.v1.0.G000914, HL.SW.v1.0.G045803, HL.SW.v1.0.G036975, HL.SW.v1.0.G044467, HL.SW.v1.0.G042320, HL.SW.v1.0.G045879, HL.SW.v1.0.G038686, HL.SW.v1.0.G019950, HL.SW.v1.0.G042082, HL.SW.v1.0.G036516, HL.SW.v1.0.G046443, HL.SW.v1.0.G012636, HL.SW.v1.0.G019198, HL.SW.v1.0.G001640, HL.SW.v1.0.G034628,
HL.SW.v1.0.G011546, HL.SW.v1.0.G011415, HL.SW.v1.0.G043757, HL.SW.v1.0.G035153, HL.SW.v1.0.G018953, HL.SW.v1.0.G034716, HL.SW.v1.0.G012504, HL.SW.v1.0.G043584, HL.SW.v1.0.G036601, HL.SW.v1.0.G024567, HL.SW.v1.0.G005974, HL.SW.v1.0.G033116, HL.SW.v1.0.G003805, HL.SW.v1.0.G028568, HL.SW.v1.0.G012618, HL.SW.v1.0.G036465, HL.SW.v1.0.G043411, HL.SW.v1.0.G042545, HL.SW.v1.0.G034148, HL.SW.v1.0.G002819, HL.SW.v1.0.G014170, HL.SW.v1.0.G002886, HL.SW.v1.0.G012767, HL.SW.v1.0.G017082, HL.SW.v1.0.G032280,
HL.SW.v1.0.G041491, HL.SW.v1.0.G021176, HL.SW.v1.0.G000862, HL.SW.v1.0.G041088, HL.SW.v1.0.G037258, HL.SW.v1.0.G002957, HL.SW.v1.0.G038245, HL.SW.v1.0.G019861, HL.SW.v1.0.G008481, HL.SW.v1.0.G044564, HL.SW.v1.0.G017492, HL.SW.v1.0.G015922, HL.SW.v1.0.G010787, HL.SW.v1.0.G024185, HL.SW.v1.0.G024064, HL.SW.v1.0.G033830, HL.SW.v1.0.G045950, HL.SW.v1.0.G000764, HL.SW.v1.0.G025784, HL.SW.v1.0.G044368, HL.SW.v1.0.G034922, HL.SW.v1.0.G011839, HL.SW.v1.0.G042653, HL.SW.v1.0.G030692, HL.SW.v1.0.G006557,
HL.SW.v1.0.G041211, HL.SW.v1.0.G042714, HL.SW.v1.0.G035917, HL.SW.v1.0.G030469, HL.SW.v1.0.G011913, HL.SW.v1.0.G037742, HL.SW.v1.0.G012383, HL.SW.v1.0.G041499, HL.SW.v1.0.G026294, HL.SW.v1.0.G043569, HL.SW.v1.0.G003407, HL.SW.v1.0.G001420, HL.SW.v1.0.G041563, HL.SW.v1.0.G029880, HL.SW.v1.0.G011435, HL.SW.v1.0.G031973, HL.SW.v1.0.G026233, HL.SW.v1.0.G018733, HL.SW.v1.0.G025005, HL.SW.v1.0.G024308, HL.SW.v1.0.G043040, HL.SW.v1.0.G008270, HL.SW.v1.0.G003884, HL.SW.v1.0.G025253, HL.SW.v1.0.G044960,
HL.SW.v1.0.G020300, HL.SW.v1.0.G000755, HL.SW.v1.0.G034415, HL.SW.v1.0.G006626, HL.SW.v1.0.G024408, HL.SW.v1.0.G001495, HL.SW.v1.0.G038230, HL.SW.v1.0.G043410, HL.SW.v1.0.G043397, HL.SW.v1.0.G001867, HL.SW.v1.0.G034746, HL.SW.v1.0.G012776, HL.SW.v1.0.G035814, HL.SW.v1.0.G003933, HL.SW.v1.0.G020614, HL.SW.v1.0.G002940, HL.SW.v1.0.G013416, HL.SW.v1.0.G034852, HL.SW.v1.0.G023858, HL.SW.v1.0.G014525, HL.SW.v1.0.G012857, HL.SW.v1.0.G016639, HL.SW.v1.0.G021825, HL.SW.v1.0.G031539, HL.SW.v1.0.G026935,
HL.SW.v1.0.G039936, HL.SW.v1.0.G018008, HL.SW.v1.0.G019565, HL.SW.v1.0.G026761, HL.SW.v1.0.G000302, HL.SW.v1.0.G044977, HL.SW.v1.0.G038076, HL.SW.v1.0.G026814, HL.SW.v1.0.G014783, HL.SW.v1.0.G026852, HL.SW.v1.0.G005394, HL.SW.v1.0.G019478, HL.SW.v1.0.G020982, HL.SW.v1.0.G004009, HL.SW.v1.0.G000911, HL.SW.v1.0.G008088, HL.SW.v1.0.G004351, HL.SW.v1.0.G001346, HL.SW.v1.0.G043194, HL.SW.v1.0.G020655, HL.SW.v1.0.G028137, HL.SW.v1.0.G027425, HL.SW.v1.0.G005426, HL.SW.v1.0.G033780, HL.SW.v1.0.G037693,
HL.SW.v1.0.G021702, HL.SW.v1.0.G020871, HL.SW.v1.0.G021007, HL.SW.v1.0.G044314, HL.SW.v1.0.G041713, HL.SW.v1.0.G033546, HL.SW.v1.0.G036289, HL.SW.v1.0.G009200, HL.SW.v1.0.G012707, HL.SW.v1.0.G036139, HL.SW.v1.0.G038029, HL.SW.v1.0.G011947, HL.SW.v1.0.G024721, HL.SW.v1.0.G017054, HL.SW.v1.0.G014816, HL.SW.v1.0.G043404, HL.SW.v1.0.G045305, HL.SW.v1.0.G034233, HL.SW.v1.0.G003941, HL.SW.v1.0.G033745, HL.SW.v1.0.G024186, HL.SW.v1.0.G006089, HL.SW.v1.0.G024284, HL.SW.v1.0.G028603, HL.SW.v1.0.G004296,
HL.SW.v1.0.G044152, HL.SW.v1.0.G008285, HL.SW.v1.0.G020639, HL.SW.v1.0.G018909, HL.SW.v1.0.G022958, HL.SW.v1.0.G018114, HL.SW.v1.0.G035312, HL.SW.v1.0.G039837, HL.SW.v1.0.G022420, HL.SW.v1.0.G034343, HL.SW.v1.0.G013816, HL.SW.v1.0.G041977, HL.SW.v1.0.G030765, HL.SW.v1.0.G031778, HL.SW.v1.0.G010895, HL.SW.v1.0.G016770, HL.SW.v1.0.G044431

Regulon: HL.SW.v1.0.G022411 targets
